AGORA2 Actinomyces timonensis DSM 23838: Citric acid cycle
Organism: Actinomyces timonensis DSM 23838
18 reactions and 9 genes.

1. aconitase (half-reaction A, Citrate hydro-lyase) (ACONTa), EC 4.2.1.3
   Citrate <-> cis-Aconitate + H2O  (cytosol)
   Genes: unknown gene and A1QA_RS0108460

2. aconitase (half-reaction B, Isocitrate hydro-lyase) (ACONTb), EC 4.2.1.3
   cis-Aconitate + H2O <-> Isocitrate  (cytosol)
   Genes: A1QA_RS0108460 and unknown gene

3. isocitrate dehydrogenase NAD (ICDHx), EC 1.1.1.41
   Isocitrate + NAD+ <-> 2-Oxoglutarate + CO2 + NADH  (cytosol)

4. isocitrate dehydrogenase (NADP) (ICDHyr), EC 1.1.1.42
   Isocitrate + NADP+ <-> 2-Oxoglutarate + CO2 + NADPH  (cytosol)

5. 2-oxoglutarate dehydrogenase (r0163c), EC 1.2.4.2
   2-Oxoglutarate + H+ + Thiamine diphosphate -> 3-Carboxy-1-hydroxypropyl-ThPP + CO2  (cytosol)
   Genes: A1QA_RS0112035

6. 3-Carboxy-1-hydroxypropyl-ThPP:lipoamide (3CARLPDH), EC 1.2.4.2
   3-Carboxy-1-hydroxypropyl-ThPP + lipoamide <-> S-Succinyldihydrolipoamide + Thiamine diphosphate  (cytosol)
   Genes: A1QA_RS0112035

7. Citrate Lyase (CITL), EC 4.1.3.6
   Citrate -> Acetate + Oxaloacetate  (cytosol)

8. Malate Dehydrogenase (MDH), EC 1.1.1.299, 1.1.1.37
   L-malate + NAD+ <-> H+ + NADH + Oxaloacetate  (cytosol)
   Genes: A1QA_RS0101260

9. Oxaloacetate synthase, reversible (OAASr), EC 2.3.3.1, 2.3.3.3, 4.1.3.7
   Citrate + CoA + H+ <-> Acetyl-CoA + H2O + Oxaloacetate  (cytosol)
   Genes: A1QA_RS14515

10. phosphoenolpyruvate carboxykinase (PPCKr), EC 4.1.1.49
   ATP + Oxaloacetate <-> ADP + CO2 + Phosphoenolpyruvate  (cytosol)

11. succinate dehyrdogenase (SUCD4), EC 1.3.99.1
   FADH2 + Ubiquinone-8 <-> FAD + Ubiquinol-8  (cytosol)
   Genes: A1QA_RS0102045 and A1QA_RS0102050

12. fumarate reductase (FRD2), EC 1.3.99.1
   Fumarate + Menaquinol 8 -> Menaquinone 8 + Succinate  (cytosol)
   Genes: A1QA_RS0102050 or (A1QA_RS0102050 and A1QA_RS0102045)

13. succinate dehydrogenase (SUCD1), EC 1.3.5.2
   FAD + Succinate <-> FADH2 + Fumarate  (cytosol)
   Genes: A1QA_RS0102045 and unknown gene and A1QA_RS0102050

14. fumarate reductase (FRD3), EC 1.3.99.1
   2-Demethylmenaquinol 8 + Fumarate -> 2-Demethylmenaquinone 8 + Succinate  (cytosol)
   Genes: A1QA_RS0102050 or (A1QA_RS0102045 and A1QA_RS0102050)

15. succinate dehydrogenase (irreversible) (SUCDi), EC 1.3.5.2
   Ubiquinone-8 + Succinate -> Fumarate + Ubiquinol-8  (cytosol)
   Genes: A1QA_RS0102050 or (A1QA_RS0102045 and A1QA_RS0102050)

16. fumarate reductase (FRD7), EC 1.3.99.1
   Fumarate + Ubiquinol-8 -> Ubiquinone-8 + Succinate  (cytosol)

17. succinyl-CoA synthetase (ADP-forming) (SUCOAS), EC 6.2.1.5
   ATP + CoA + Succinate <-> ADP + phosphate + Succinyl-CoA  (cytosol)
   Genes: A1QA_RS0112345 and A1QA_RS0112350

18. Fumarase (FUM), EC 4.2.1.2
   Fumarate + H2O <-> L-malate  (cytosol)
   Genes: A1QA_RS0101010